Organism: Asparagus officinalis
Source: MapMan bin assignment (PLAZA 5.0)

Component OEC33/PsbO (1):
evm.TU.AsparagusV1_01.3193.V1.1

Component OEC23/PsbP (2):
evm.TU.AsparagusV1_03.607.V1.1, evm.TU.AsparagusV1_07.3181.V1.1

Component OEC16/PsbQ (1):
evm.TU.AsparagusV1_03.950.V1.1

MapMan bin: Photosynthesis > photophosphorylation > photosystem II > PS-II complex > oxygen-evolving center (OEC) extrinsic components
Identifier: 1.1.1.2.2
Parent bin: Photosynthesis > photophosphorylation > photosystem II > PS-II complex
Child terms with annotated genes: Photosynthesis > photophosphorylation > photosystem II > PS-II complex > oxygen-evolving center (OEC) extrinsic components > component OEC33/PsbO (1); Photosynthesis > photophosphorylation > photosystem II > PS-II complex > oxygen-evolving center (OEC) extrinsic components > component OEC23/PsbP (2); Photosynthesis > photophosphorylation > photosystem II > PS-II complex > oxygen-evolving center (OEC) extrinsic components > component OEC16/PsbQ (1)
